L-proline biosynthesis in Chroicocephalus maculipennis

Class: Amino-acid biosynthesis. Proteins placed by automatic annotation (unreviewed entries).

Sub-pathway: L-glutamate 5-semialdehyde from L-glutamate
Step 2 of 2: glutamate-5-semialdehyde dehydrogenase (EC 1.2.1.41); glutamate 5-kinase (EC 2.7.2.11). Genes: Aldh18a1 (CHRMAC_R01315, A0A7K5NVW5)
  L-glutamate 5-semialdehyde + phosphate + NADP(+) = L-glutamyl 5-phosphate + NADPH + H(+) [RHEA:19541]
  L-glutamate + ATP = L-glutamyl 5-phosphate + ADP [RHEA:14877]

Sub-pathway: L-glutamate 5-semialdehyde from L-ornithine
Step 1 of 1: ornithine aminotransferase (EC 2.6.1.13). Genes: Oat (CHRMAC_R08511, A0A7K5NN56)
  a 2-oxocarboxylate + L-ornithine = L-glutamate 5-semialdehyde + an L-alpha-amino acid [RHEA:13877]
  L-ornithine + 2-oxoglutarate = L-glutamate 5-semialdehyde + L-glutamate [RHEA:25160]

Sub-pathway: L-proline from L-glutamate 5-semialdehyde
Step 1 of 1: pyrroline-5-carboxylate reductase (EC 1.5.1.2). Genes: Pycr3 (CHRMAC_R08177, A0A7K5NYL6)
  L-proline + NAD(+) = (S)-1-pyrroline-5-carboxylate + NADH + 2 H(+) [RHEA:14105]
  L-proline + NADP(+) = (S)-1-pyrroline-5-carboxylate + NADPH + 2 H(+) [RHEA:14109]
Step 1 of 1: pyrroline-5-carboxylate reductase (EC 1.5.1.2). Genes: Pycr2 (CHRMAC_R05862, A0A7K5N4H7)
  L-proline + NADP(+) = (S)-1-pyrroline-5-carboxylate + NADPH + 2 H(+) [RHEA:14109]
  L-proline + NAD(+) = (S)-1-pyrroline-5-carboxylate + NADH + 2 H(+) [RHEA:14105]
